Organism: Dyadobacter frigoris. Proteins placed by automatic annotation (unreviewed entries).

Sub-pathway: chorismate from D-erythrose 4-phosphate and phosphoenolpyruvate
Step 3 of 7: 3-dehydroquinate dehydratase (EC 4.2.1.10). Genes: aroQ (FDK13_12210, A0A4U6D644)
  3-dehydroquinate = 3-dehydroshikimate + H2O [RHEA:21096]
Step 5 of 7: shikimate kinase (EC 2.7.1.71). Genes: aroK (FDK13_20795, A0A4U6CZ86)
  shikimate + ATP = 3-phosphoshikimate + ADP + H(+) [RHEA:13121]
Step 6 of 7: 3-phosphoshikimate 1-carboxyvinyltransferase (EC 2.5.1.19). Genes: FDK13_14395 (A0A4U6D561)
  3-phosphoshikimate + phosphoenolpyruvate = 5-O-(1-carboxyvinyl)-3-phosphoshikimate + phosphate [RHEA:21256]
Step 7 of 7: chorismate synthase (EC 4.2.3.5). Genes: aroC (FDK13_01455, A0A4U6DGV8)
  5-O-(1-carboxyvinyl)-3-phosphoshikimate = chorismate + phosphate [RHEA:21020]

Pathway: chorismate biosynthesis (metabolic intermediate biosynthesis) in Dyadobacter frigoris.
